Organism: Durio zibethinus
Source: MapMan bin assignment (PLAZA 5.0)

Genes assigned to this bin (1):
- Duzib128G1009

MapMan bin: Protein biosynthesis > organelle machinery > plastidial ribosome > large ribosomal subunit proteome > component psRPL3
Identifier: 17.7.2.1.3
Parent bin: Protein biosynthesis > organelle machinery > plastidial ribosome > large ribosomal subunit proteome
